# Protein translocation > mitochondrion > outer mitochondrion membrane SAM insertion system > component Metaxin

Organism: Fragaria vesca
Source: MapMan bin assignment (PLAZA 5.0)

Genes assigned to this bin (1):
- FvH4_4g07590

Identifier: 23.2.2.2
Parent bin: Protein translocation > mitochondrion > outer mitochondrion membrane SAM insertion system
